S-adenosyl-L-methionine salvage II

Organism: Streptococcus thermophilus CBC-S77
Source: Streptococcus_thermophilus_CBC_S77_PGDB PathoLogic 1.0 (computationally predicted pathway/genome database)

Identifier: PWY-5041
Synonyms: activated methyl cycle; SAM cycle; S-adenosyl-L-methionine cycle II
Pathway class: S-adenosyl-L-methionine Biosynthesis
Evidence: computational

Steps:
1. S-adenosyl-L-homocysteine + H2O => L-homocysteine + adenosine (EC 3.3.1.1; ADENOSYLHOMOCYSTEINASE-RXN)
   enzyme: Adenosylhomocysteinase, encoded by ahcY (NDNNOAAD_01328)
2. 5-methyltetrahydropteroyl tri-L-glutamate + L-homocysteine => tetrahydropteroyl tri-L-glutamate + L-methionine (EC 2.1.1.14; HOMOCYSMET-RXN)
   enzyme: 5-methyltetrahydropteroyltriglutamate-- homocysteine methyltransferase, encoded by metE (NDNNOAAD_00102)
3. ATP + L-methionine + H2O => S-adenosyl-L-methionine + phosphate + diphosphate (EC 2.5.1.6; S-ADENMETSYN-RXN)
   enzyme: S-adenosylmethionine synthase, encoded by metK (NDNNOAAD_01609)

Genes (3): ahcY, metE, metK
